Polypeptide chain elongation in Luteimonas gilva

Class: Protein biosynthesis. Proteins placed by automatic annotation (unreviewed entries).

Other members. Genes: efp (FCE95_01390, A0A4U5JT57)
